MapMan bin: Amino acid metabolism > degradation > methionine > methionine gamma-lyase
Species: Musa acuminata
Database: MapMan bin assignment (PLAZA 5.0)
Identifier: 4.2.9.1
Parent bin: Amino acid metabolism > degradation > methionine

Genes assigned to this bin (2):
- Ma08_g11540
- Ma11_g03350
